Organism: Oryza sativa Kitaake
Source: MapMan bin assignment (PLAZA 5.0)

Genes assigned to this bin (1):
- OsKitaake02g196300

MapMan bin: External stimuli response > pathogen > effector-triggered immunity (ETI) network > co-regulatory protein (RAR1)
Identifier: 26.9.2.5
Parent bin: External stimuli response > pathogen > effector-triggered immunity (ETI) network
